Organism: Aeromonas salmonicida subsp. pectinolytica 34mel. Proteins placed by automatic annotation (unreviewed entries).

Sub-pathway: protein N(6)-(lipoyl)lysine from lipoate
Step 1 of 2: lipoate--protein ligase (EC 6.3.1.20). Genes: lplA (Asalp_15210, T0PQZ9)
  L-lysyl-[lipoyl-carrier protein] + (R)-lipoate + ATP = N(6)-[(R)-lipoyl]-L-lysyl-[lipoyl-carrier protein] + AMP + diphosphate + H(+) [RHEA:49288]

Pathway: protein lipoylation via exogenous pathway (protein modification) in Aeromonas salmonicida subsp. pectinolytica 34mel.
